Purine nucleoside salvage in Mycolicibacterium alvei

Class: Purine metabolism. Proteins placed by automatic annotation (unreviewed entries).

Member: purine-nucleoside phosphorylase (EC 2.4.2.1). Genes: mtnP (MALV_27050, A0A6N4URR4)
  a purine D-ribonucleoside + phosphate = a purine nucleobase + alpha-D-ribose 1-phosphate [RHEA:19805]
Member: purine-nucleoside phosphorylase (EC 2.4.2.1). Genes: punA (MALV_20650, A0A6N4UQ07)
  a purine 2'-deoxy-D-ribonucleoside + phosphate = a purine nucleobase + 2-deoxy-alpha-D-ribose 1-phosphate [RHEA:36431]
